Organism: Struthidea cinerea. Proteins placed by automatic annotation (unreviewed entries).

Sub-pathway: dUMP from dCTP (dUTP route)
Step 2 of 2: dUTP diphosphatase (EC 3.6.1.23). Genes: Dut (STRCIN_R13579, A0A7K8F4N2)
  dUTP + H2O = dUMP + diphosphate + H(+) [RHEA:10248]

Pathway: dUMP biosynthesis (pyrimidine metabolism) in Struthidea cinerea.
